A KEGG organism pathway
Organism: Solimonas sp. K1W22B-7 (Prokaryotes > Bacteria > other Gammaproteobacteria > Solimonas)
Projected from a reference pathway through KEGG orthologs, so not all of it need apply to this organism.
Only part of this genome's gene assignments is listed here.

[Genes]
- ligA (D0B54_11200): DNA ligase (NAD+) [K01972; EC 6.5.1.2]
- uvrA (D0B54_04160): excinuclease ABC subunit A [K03701]
- uvrB (D0B54_15450): excinuclease ABC subunit B [K03702]
- uvrC (D0B54_12030): excinuclease ABC subunit C [K03703]
- mfd (D0B54_06680): transcription-repair coupling factor (superfamily II helicase) [K03723; EC 5.6.2.4]

This pathway is Nucleotide excision repair - Solimonas sp. K1W22B-7.
KEGG pathway sok03420
Class: Genetic Information Processing > Replication and repair
